Organism: Octadecabacter arcticus 238, genome GCF_000155735.2 (Alphaproteobacteria); 4 of 37 orthologous groups of one pathway present.

- MltE, Lytic murein transglycosylase or regulatory protein (may contain LysM/invasin domain), includes type III secretion system proteins IagB/IpgF/YsaH (COG0741): OA238_RS00860 (WP_245581418.1, 699 aa), OA238_RS05130 (WP_187293188.1, 363 aa), OA238_RS05150 (WP_015494355.1, 201 aa), OA238_RS12345 (WP_051076642.1, 159 aa)
- SctL, Flagellar biosynthesis/Type III secretion system stator protein FliH/YscL/OrgB/HrpE, SctL family (COG1317): OA238_RS27220 (WP_015497657.1, 298 aa)
- SctN, Flagellar biosynthesis/Type III secretion system ATPase FliI/YscN/InvC/EscN, SctN family (COG1157): OA238_RS27215 (WP_015497656.1, 444 aa)
- SctQ, Flagellar biosynthesis/Type III secretion system protein FliN/YscQ/SpaO/HrcQ, SctQ family (COG1886): OA238_RS27190 (WP_015497651.1, 100 aa)
Not found in this genome: FlgN (COG3418), LcrH (COG6021), LcrQ (COG6030), SctA (COG6009), SctB (COG6010), SctD (COG6011), SctE (COG5613), SctF (COG6012), SctG (COG3126), SctI (COG6013), SctJ (COG4669), SctK (COG6014), SctO (COG6015), SctP (COG6016), SctR (COG4790), SctS (COG4794), SctT (COG4791), SctU (COG4792), SctV (COG4789), SctW (COG6017), SycN (COG6023), TyeA (COG6024), YlqH (COG2257), YopE (COG6025), YopH (COG5599), YopM (COG4886), YopP (COG6026), YopR (COG6028), YopT (COG6029), YscB (COG6020), YscE (COG6019), YscG (COG6018), YscX (COG6022)

Pathway or system: Type III secretion system.
